Organism: Myxococcus xanthus DK 1622. Proteins placed by automatic annotation (unreviewed entries).

Sub-pathway: AMP from IMP
Step 2 of 2: adenylosuccinate lyase (EC 4.3.2.2). Genes: purB (MXAN_2079, Q1DAL5)
  (2S)-2-[5-amino-1-(5-phospho-beta-D-ribosyl)imidazole-4-carboxamido]succinate = 5-amino-1-(5-phospho-beta-D-ribosyl)imidazole-4-carboxamide + fumarate [RHEA:23920]
  N(6)-(1,2-dicarboxyethyl)-AMP = fumarate + AMP [RHEA:16853]

Pathway: AMP biosynthesis via de novo pathway (purine metabolism) in Myxococcus xanthus DK 1622.
